Organism: Cupriavidus agavae. Proteins placed by automatic annotation (unreviewed entries).

Sub-pathway: pyridoxal 5'-phosphate from pyridoxine 5'-phosphate
Step 1 of 1: pyridoxal 5'-phosphate synthase (EC 1.4.3.5). Genes: pdxH (EV147_0412, A0A4Q7S4R9)
  pyridoxine 5'-phosphate + O2 = pyridoxal 5'-phosphate + H2O2 [RHEA:15149]
  pyridoxamine 5'-phosphate + O2 + H2O = pyridoxal 5'-phosphate + H2O2 + NH4(+) [RHEA:15817]

Pathway: pyridoxal 5'-phosphate salvage (cofactor metabolism) in Cupriavidus agavae.
